MapMan bin: Protein biosynthesis > organelle machinery > plastidial ribosome > plastidial ribosome-associated proteins > ribosome biogenesis factor (PAC)
Species: Petunia axillaris
Database: MapMan bin assignment (PLAZA 5.0)
Identifier: 17.7.2.3.2
Parent bin: Protein biosynthesis > organelle machinery > plastidial ribosome > plastidial ribosome-associated proteins

Genes assigned to this bin (1):
- Peaxi162Scf00104g00220
